Protein homeostasis > ubiquitin-proteasome system > ubiquitin-fold protein conjugation > ubiquitin conjugation (ubiquitylation) > ubiquitin-activating E1 protein (UBA)
Chenopodium quinoa, MapMan bin assignment (PLAZA 5.0)

Identifier: 19.2.2.1.2
Parent bin: Protein homeostasis > ubiquitin-proteasome system > ubiquitin-fold protein conjugation > ubiquitin conjugation (ubiquitylation)

Genes assigned to this bin (4):
AUR62030510, LOC110684186, LOC110684676, LOC110733898
